Gut microbiome atlas model msp_0525: Cysteine and methionine metabolism
Organism: unclassified Muribaculaceae (metagenomic species pangenome msp_0525)
18 reactions.
The model file names no subsystems; reactions are grouped by the subsystem or pathway that their identifiers have in BiGG, VMH, KEGG or MetaCyc, so a group may be only a fragment of its pathway.

- H2O + S-Adenosyl-homocysteine <=> Adenine + S-Ribosylhomocysteine in the cytosol. S-Adenosyl-L-homocysteine homocysteinylribohydrolase (EC 3.2.2.9), no gene assigned.
- H2O + 5-Methylthioadenosine <=> Adenine + 5-Methylthio-D-ribose in the cytosol. Methylthioadenosine methylthioribohydrolase (EC 3.2.2.16, 3.2.2.9), no gene assigned.
- Acetyl-CoA + L-Serine => CoA + O-Acetyl-L-serine in the cytosol. serine O-acetyltransferase (EC 2.3.1.30), no gene assigned.
- H2S + O-Acetyl-L-serine => Acetate + H+ + L-Cysteine in the cytosol. O3-Acetyl-L-serine acetate-lyase (adding hydrogen sulfide) (EC 2.5.1.47, 2.5.1.65, 4.2.99.8), no gene assigned.
- H2O + L-Cysteine => NH3 + Pyruvate + H2S in the cytosol. L-Cysteine L-homocysteine-lyase (deaminating) (EC 4.1.99.1, 4.4.1.1, 4.4.1.8), no gene assigned.
- H2O + L-Cystine <=> NH3 + Pyruvate + Thiocysteine in the cytosol. L-Cystine Lysteine-lyase (deaminating) (EC 4.4.1.1, 4.4.1.8), no gene assigned.
- H2S + O-Acetyl-L-homoserine => Acetate + H+ + Homocysteine in the cytosol. O-Acetyl-L-homoserine acetate-lyase (adding methanethiol) (EC 2.5.1.49, 4.2.99.8, 4.2.99.10), no gene assigned.
- 5-Methyltetrahydrofolate + Homocysteine => L-Methionine + Tetrahydrofolate in the cytosol. 5-Methyltetrahydrofolate:L-homocysteine S-methyltransferase (EC 2.1.1.13, 2.1.1.14), no gene assigned.
- H2O + ATP + L-Methionine <=> Phosphate + PPi + S-Adenosyl-L-methionine in the cytosol. ATP:L-methione S-adenosyltransferase (EC 2.5.1.6), no gene assigned.
- 5-Methyltetrahydropteroyltri-L-glutamate + Homocysteine => L-Methionine + Tetrahydropteroyltri-L-glutamate in the cytosol. 5-Methyltetrahydropteroyltri-L-glutamate:L-homocysteine (EC 2.1.1.14), no gene assigned.
- 2-Oxoglutarate + L-Cysteine <=> L-Glutamate + Mercaptopyruvate in the cytosol. L-Cysteine:2-oxoglutarate aminotransferase (EC 2.6.1.3, 2.6.1.1), no gene assigned.
- 2-Oxoglutarate + L-Cysteate <=> L-Glutamate + 3-Sulfopyruvate in the cytosol. L-Cysteate:2-oxoglutarate aminotransferase (EC 2.6.1.1), no gene assigned.
- L-Glutamate + 3-Sulfinopyruvate => 2-Oxoglutarate + 3-Sulfinoalanine in the cytosol. 3-Sulfino-L-alanine:2-oxoglutarate aminotransferase (EC 2.6.1.1), no gene assigned.
- NADH + H+ + Mercaptopyruvate => NAD + 3-Mercaptolactate in the cytosol. 3-Mercaptolactate:NAD+ oxidoreductase (EC 1.1.1.27), no gene assigned.
- L-Serine <=> H2O + Dehydroalanine in the cytosol. L-Serine hydro-lyase (deaminating) (EC 4.3.1.17), no gene assigned.
- Acetyl-CoA + L-Homoserine => CoA + O-Acetyl-L-homoserine in the cytosol. Acetyl-CoA:L-homoserine O-acetyltransferase (EC 2.3.1.31), no gene assigned.
- H2S2O3 + O-Acetyl-L-homoserine + trdrd => Acetate + Sulfite + Homocysteine + trdox in the cytosol. O-Acetyl-L-homoserine acetate-lyase (adding methanethiol) (EC 2.5.1.49), no gene assigned.
- Succinyl-CoA + L-Homoserine => CoA + O-Succinyl-L-homoserine in the cytosol. Succinyl-CoA:L-homoserine O-succinyltransferase (EC 2.3.1.46), no gene assigned.